Two-component system - Candidatus Fukatsuia symbiotica
KEGG pathway fsm02020
Organism: Candidatus Fukatsuia symbiotica (Prokaryotes > Bacteria > Enterobacteria > Fukatsuia)
Genes are placed on KEGG's reference pathway by orthology. The organism may not use every step.
Class: Environmental Information Processing > Signal transduction

Interactions and regulation (reference wiring, genes placed by orthology):
* Key: -> activation, -| inhibition, => induced expression, =| repressed expression, --- binding, -+- dissociation, ..> indirect effect, -/- lost interaction, ... state change.
* Orthophosphate is linked to phoR (relation type not given)
* phoR -> phoB (phosphorylation)
* Potassium cation is linked to CCS41_12285 [envZ] (relation type not given)
* CCS41_12285 [envZ] -> CCS41_12280 [ompR] (phosphorylation)
* CCS41_12280 [ompR] => CCS41_09960 [ompF]
* CCS41_11970 [cpxA] -> CCS41_11975 [cpxR] (phosphorylation)
* CCS41_11975 [cpxR] => CCS41_01340 [degP]; CCS41_10740 [mzrA]
* CCS41_10740 [mzrA] -> CCS41_12285 [envZ]
* csrA => CCS41_04465 [barA]
* CCS41_04465 [barA] -> CCS41_07010 [uvrY] (phosphorylation)
* Ubiquinone/Menaquinone/2-Demethylmenaquinone -| CCS41_10685 [arcB]
* CCS41_10685 [arcB] -> CCS41_04075 [arcA] (phosphorylation)
* CCS41_04965 [ssrB] => CCS41_04965 [ssrB]

Genes:
* phoR (CCS41_13040): two-component system sensor histidine kinase PhoR [K07636; EC 2.7.13.3]
* phoB (CCS41_13045): phosphate regulon transcriptional regulatory protein PhoB [K07657]
* pstS (CCS41_13435): phosphate ABC transporter substrate-binding protein PstS [K02040]
* CCS41_07825: two-component system response regulator PhoP [K07660]
* CCS41_12285: two-component system sensor histidine kinase EnvZ [K07638; EC 2.7.13.3]
* CCS41_12280: two-component system response regulator OmpR [K07659]
* CCS41_09960: porin [K09476]
* CCS41_11970: two-component system sensor histidine kinase CpxA [K07640; EC 2.7.13.3]
* CCS41_11975: DNA-binding response regulator [K07662]
* CCS41_10740: hypothetical protein [K25864]
* CCS41_01340: serine endoprotease [K04771; EC 3.4.21.107]
* CCS41_05660: hydrophobe/amphiphile efflux-1 family RND transporter [K18324]
* CCS41_07085: UDP-4-amino-4-deoxy-L-arabinose--oxoglutarate aminotransferase [K07806; EC 2.6.1.87]
* CCS41_09325: hypothetical protein [K02406]
* CCS41_09365: RNA polymerase sigma factor FliA [K02405]
* CCS41_09370: flagellar motor stator protein MotA [K02556]
* CCS41_10685: aerobic respiration two-component sensor histidine kinase ArcB [K07648; EC 2.7.13.3]
* CCS41_04075: two-component system response regulator ArcA [K07773]
* dnaA (CCS41_11570): chromosomal replication initiation protein DnaA [K02313]
* CCS41_00480: NAD-dependent malic enzyme [K00027; EC 1.1.1.38]
* CCS41_04465: two-component sensor histidine kinase BarA [K07678; EC 2.7.13.3]
* CCS41_07010: two-component system response regulator UvrY [K07689]
* csrA (CCS41_12140): carbon storage regulator [K03563]
* CCS41_08305: transcriptional regulator [K04751]
* glnA (CCS41_08205): type I glutamate--ammonia ligase [K01915; EC 6.3.1.2]
* CCS41_11390: RNA polymerase factor sigma-54 [K03092]
* CCS41_08295: two-component system response regulator GlrR [K07715]
* CCS41_04965: DNA-binding response regulator [K14979]
* CCS41_09180: sigma-54-dependent Fis family transcriptional regulator [K10943]
* artP (CCS41_03935): amino acid ABC transporter ATP-binding protein [K10004; EC 7.4.2.1]
* CCS41_09620: transcriptional regulator Crp [K10914]
* CCS41_09760: cytochrome d terminal oxidase subunit 1 [K00425; EC 7.1.1.7]
* CCS41_09770: cytochrome bd-I oxidase subunit CydX [K00424; EC 7.1.1.7]
* CCS41_07385: type I secretion system permease/ATPase [K12530]
* CCS41_07390: HlyD family type I secretion periplasmic adaptor subunit [K12532]
* CCS41_09695: outer membrane channel protein TolC [K12340]
